Organism: Proteus mirabilis HI4320, genome GCF_000069965.1 (Gammaproteobacteria); 8 of 9 orthologous groups of one pathway present.

- FolE, GTP cyclohydrolase I (COG0302; EC 3.5.4.16): PMI_RS03150 (WP_004244504.1, 220 aa)
- NIF3, GTP cyclohydrolase II (COG0327; EC 3.5.4.16): PMI_RS02735 (WP_004247540.1, 247 aa)
- PhoA, Alkaline phosphatase (COG1785; EC 3.1.3.1): PMI_RS12355 (WP_012368409.1, 479 aa)
- FolB, Dihydroneopterin aldolase (COG1539; EC 4.1.2.25): PMI_RS11685 (WP_004245575.1, 116 aa)
- FolK, 7,8-dihydro-6-hydroxymethylpterin-pyrophosphokinase (COG0801; EC 2.7.6.3): PMI_RS00950 (WP_004245001.1, 165 aa)
- FolP, Dihydropteroate synthase (COG0294; EC 2.5.1.15): PMI_RS16990 (WP_004246242.1, 280 aa)
- FolC, Folylpolyglutamate synthase/Dihydrofolate synthase (COG0285; EC 6.3.2.12;EC 6.3.2.17): PMI_RS08760 (WP_012368109.1, 432 aa)
- FolA, Dihydrofolate reductase (COG0262; EC 1.5.1.3): PMI_RS11560 (WP_004245545.1, 161 aa)
Not found in this genome: FolE2 (COG1469)

Pathway or system: Folate biosynthesis.
